Organism: Psychrosphaera saromensis. Proteins placed by automatic annotation (unreviewed entries).

Sub-pathway: menaquinol from 1,4-dihydroxy-2-naphthoate
Step 2 of 2: demethylmenaquinone methyltransferase (EC 2.1.1.163); 2-methoxy-6-polyprenyl-1,4-benzoquinol methylase (EC 2.1.1.201). Genes: ubiE (BTO11_03845, A0A2S7UUB1)
  a 2-demethylmenaquinol + S-adenosyl-L-methionine = a menaquinol + S-adenosyl-L-homocysteine + H(+) [RHEA:42640]
  a 2-methoxy-6-(all-trans-polyprenyl)benzene-1,4-diol + S-adenosyl-L-methionine = a 5-methoxy-2-methyl-3-(all-trans-polyprenyl)benzene-1,4-diol + S-adenosyl-L-homocysteine + H(+) [RHEA:28286]

Pathway: menaquinone biosynthesis (quinol/quinone metabolism) in Psychrosphaera saromensis.
